IMP biosynthesis via salvage pathway in Methylobacterium nodulans ORS 2060

Class: Purine metabolism. Proteins placed by automatic annotation (unreviewed entries).

Sub-pathway: IMP from hypoxanthine
Step 1 of 1: hypoxanthine phosphoribosyltransferase (EC 2.4.2.8). Genes: Mnod_1156 (B8IJE7)
  IMP + diphosphate = hypoxanthine + 5-phospho-alpha-D-ribose 1-diphosphate [RHEA:17973]
  GMP + diphosphate = guanine + 5-phospho-alpha-D-ribose 1-diphosphate [RHEA:25424]
